Reactions with no subsystem in Lelliottia amnigena
Subsystem of Lelliottia_amnigena_S4_bc4_testmultiplegenomes (TheMEMOLab/SalmonMicrobialGenomeAtlas_SMGA), a genome-scale metabolic model of Lelliottia amnigena. It holds 27 reactions and 77 genes.

1. arsenate reductase, EC 1.20.4.1
   arsenate + 2 Reduced glutathione => arsenite + Oxidized glutathione + H2O  (cytosol)
   Genes: Lelliottia_amnigena_S4_bc4__testmultiplegenomes.RAST.CDS.3977

2. ATP synthase (four protons for one ATP), EC 3.6.3.14
   ADP [cytosol] + 4 H+ [extracellular space] + phosphate [cytosol] <=> ATP [cytosol] + H2O [cytosol] + 3 H+ [cytosol]
   Genes: Lelliottia_amnigena_S4_bc4__testmultiplegenomes.RAST.CDS.2364 or Lelliottia_amnigena_S4_bc4__testmultiplegenomes.RAST.CDS.2363 or (Lelliottia_amnigena_S4_bc4__testmultiplegenomes.RAST.CDS.2368 and Lelliottia_amnigena_S4_bc4__testmultiplegenomes.RAST.CDS.2365 and Lelliottia_amnigena_S4_bc4__testmultiplegenomes.RAST.CDS.2367 and Lelliottia_amnigena_S4_bc4__testmultiplegenomes.RAST.CDS.2361 and Lelliottia_amnigena_S4_bc4__testmultiplegenomes.RAST.CDS.2369 and Lelliottia_amnigena_S4_bc4__testmultiplegenomes.RAST.CDS.2366) or Lelliottia_amnigena_S4_bc4__testmultiplegenomes.RAST.CDS.2362

3. enterochelin synthase
   3 (2,3-Dihydroxybenzoyl)adenylate + 3 L-seryl-AMP => 6 AMP + Enterochelin + 9 H+  (cytosol)
   Genes: Lelliottia_amnigena_S4_bc4__testmultiplegenomes.RAST.CDS.3513

4. formate dehydrogenase (quinone-8: 2 protons), EC 1.2.2.1
   Formate [cytosol] + 3 H+ [cytosol] + Ubiquinone-8 [cytosol] => CO2 [cytosol] + 2 H+ [extracellular space] + Ubiquinol-8 [cytosol]
   Genes: (Lelliottia_amnigena_S4_bc4__testmultiplegenomes.RAST.CDS.50 or Lelliottia_amnigena_S4_bc4__testmultiplegenomes.RAST.CDS.4197) and (Lelliottia_amnigena_S4_bc4__testmultiplegenomes.RAST.CDS.4196 or Lelliottia_amnigena_S4_bc4__testmultiplegenomes.RAST.CDS.51) and Lelliottia_amnigena_S4_bc4__testmultiplegenomes.RAST.CDS.2312 and Lelliottia_amnigena_S4_bc4__testmultiplegenomes.RAST.CDS.2311 and (Lelliottia_amnigena_S4_bc4__testmultiplegenomes.RAST.CDS.4194 or Lelliottia_amnigena_S4_bc4__testmultiplegenomes.RAST.CDS.2309 or Lelliottia_amnigena_S4_bc4__testmultiplegenomes.RAST.CDS.2310 or Lelliottia_amnigena_S4_bc4__testmultiplegenomes.RAST.CDS.4195) and (Lelliottia_amnigena_S4_bc4__testmultiplegenomes.RAST.CDS.4198 or Lelliottia_amnigena_S4_bc4__testmultiplegenomes.RAST.CDS.4199 or Lelliottia_amnigena_S4_bc4__testmultiplegenomes.RAST.CDS.2707 or Lelliottia_amnigena_S4_bc4__testmultiplegenomes.RAST.CDS.2706) and (Lelliottia_amnigena_S4_bc4__testmultiplegenomes.RAST.CDS.52 or Lelliottia_amnigena_S4_bc4__testmultiplegenomes.RAST.CDS.53)

5. FMNH2-dependent monooxygenase, EC 1.14.14.5
   Reduced FMN + Isethionic acid + O2 => FMN + glycolaldehyde + H2O + H+ + Sulfite  (cytosol)
   Genes: Lelliottia_amnigena_S4_bc4__testmultiplegenomes.RAST.CDS.3856

6. bio1
   0.00280616 10-Formyltetrahydrofolate + 0.00280616 2-Demethylmenaquinone 8 + 0.00280616 5-Methyltetrahydrofolate + 0.00280616 acyl carrier protein + 0.0250106 Peptidoglycan polymer (n subunits) + 0.00280616 Adenosylcobalamin + 0.427934 L-alanine + 0.00280616 S-Adenosyl-L-methionine + 0.246697 L-arginine + 0.200831 L-asparagine + 0.200831 L-aspartate + 40.1102 ATP + 0.00280616 Biotin + 0.00280616 calcium(2+) + 0.00280616 Chloride + 0.0311453 cardiolipin (tetraoctadecanoyl, n-C18:0) + 0.00280616 CoA + 0.00280616 Co2+ + 0.0250106 core oligosaccharide lipid A + 0.0841036 CTP + 0.00280616 Cu2+ + 0.0761465 L-cysteine + 0.015091 dATP + 0.0169494 dCTP + 0.0169494 dGTP + DNA replication + 0.015091 dTTP + 0.00280616 FAD + 0.00280616 Fe2+ + 0.00280616 Fe3+ + 0.00280616 FMN + 0.219088 L-glutamine + 0.219088 L-glutamate + 0.50987 Glycine + 0.00280616 Reduced glutathione + 0.135407 GTP + 35.5403 H2O + 0.0792636 L-histidine + 0.241799 L-isoleucine + 0.00280616 potassium + 0.375389 L-leucine + 0.285438 L-lysine + 0.127801 L-methionine + 0.00280616 magnesium + 0.00280616 Mn2+ + 0.00280616 Menaquinone 8 + 0.00280616 NAD+ + 0.00280616 NADP+ + 0.0311453 phosphatidylethanolamine (dioctadecanoyl, n-C18:0) + 0.0311453 Phosphatidylglycerol (dioctadecanoyl, n-C18:0) + 0.154519 L-phenylalanine + 0.00280616 Protoheme + 0.184355 L-proline + Protein biosynthesis + 0.00280616 Putrescine + 0.00280616 Pyridoxal 5-phosphate + 0.00280616 Ubiquinone-8 + 0.00280616 Riboflavin + RNA transcription + 0.179456 L-serine + 0.00280616 Siroheme + 0.00280616 sulfate + 0.00280616 Spermidine + 0.00280616 5,6,7,8-Tetrahydrofolate + 0.00280616 Thiamine diphosphate + 0.211073 L-threonine + 0.0472019 L-tryptophan + 0.120677 L-tyrosine + 0.00280616 UDP-N-acetyl-alpha-D-glucosamine(2-) + 0.0250106 Undecaprenyl diphosphate + 0.0908319 UTP + 0.352233 L-valine + 0.00280616 Zinc => 0.0250106 Peptidoglycan polymer (n-1 subunits) + 40 ADP + 0.00280616 apoprotein + Produced biomass + 0.00280616 Cobinamide + 0.00280616 5,6-Dimethylbenzimidazole + 40 H+ + 39.9972 phosphate + 0.484599 Diphosphate  (cytosol)

7. FMNH2-dependent monooxygenase (methanesulfonate), EC 1.14.14.34, 1.14.14.5, 1.14.14.
   Reduced FMN + methanesulfonate + O2 => formaldehyde + FMN + H2O + H+ + Sulfite  (cytosol)
   Genes: Lelliottia_amnigena_S4_bc4__testmultiplegenomes.RAST.CDS.3856

8. FMNH2-dependent monooxygenase (ethanesulfonate)
   ethanesulfonate + Reduced FMN + O2 => Acetaldehyde + FMN + H2O + H+ + Sulfite  (cytosol)
   Genes: Lelliottia_amnigena_S4_bc4__testmultiplegenomes.RAST.CDS.3856

9. FMNH2-dependent monooxygenase (butanesulfonate), EC 1.14.14.5
   butanesulfonate + Reduced FMN + O2 => Butanal + FMN + H2O + H+ + Sulfite  (cytosol)
   Genes: Lelliottia_amnigena_S4_bc4__testmultiplegenomes.RAST.CDS.3856

10. FMNH2-dependent monooxygenase (sulfoacetate)
   Reduced FMN + O2 + sulfoacetate => FMN + glyoxylate + H2O + H+ + Sulfite  (cytosol)
   Genes: Lelliottia_amnigena_S4_bc4__testmultiplegenomes.RAST.CDS.3856

11. flavin reductase, EC 1.5.1.30, 1.5.1.41
   H+ + NADPH + Riboflavin => NADP+ + Reduced riboflavin  (cytosol)
   Genes: Lelliottia_amnigena_S4_bc4__testmultiplegenomes.RAST.CDS.2162

12. flavin reductase (NAD), EC 1.5.1.36, 1.5.1.41
   H+ + NADH + Riboflavin => NAD+ + Reduced riboflavin  (cytosol)
   Genes: Lelliottia_amnigena_S4_bc4__testmultiplegenomes.RAST.CDS.2162

13. frdo, EC 1.18.1.2
   Reduced ferredoxin + NADP+ => Oxidized ferredoxin + H+ + NADPH  (cytosol)
   Genes: Lelliottia_amnigena_S4_bc4__testmultiplegenomes.RAST.CDS.2266

14. hydrogenase (ubiquinone-8: 2 protons)
   Hydrogen [cytosol] + 2 H+ [cytosol] + Ubiquinone-8 [cytosol] => 2 H+ [extracellular space] + Ubiquinol-8 [cytosol]
   Genes: Lelliottia_amnigena_S4_bc4__testmultiplegenomes.RAST.CDS.1345 and Lelliottia_amnigena_S4_bc4__testmultiplegenomes.RAST.CDS.1343 and Lelliottia_amnigena_S4_bc4__testmultiplegenomes.RAST.CDS.1344 and (Lelliottia_amnigena_S4_bc4__testmultiplegenomes.RAST.CDS.1348 or Lelliottia_amnigena_S4_bc4__testmultiplegenomes.RAST.CDS.1347) and (Lelliottia_amnigena_S4_bc4__testmultiplegenomes.RAST.CDS.3644 or Lelliottia_amnigena_S4_bc4__testmultiplegenomes.RAST.CDS.138) and Lelliottia_amnigena_S4_bc4__testmultiplegenomes.RAST.CDS.1346 and Lelliottia_amnigena_S4_bc4__testmultiplegenomes.RAST.CDS.1342

15. NADH dehydrogenase (ubiquinone-8 )
   H+ + NADH + Ubiquinone-8 => NAD+ + Ubiquinol-8  (cytosol)
   Genes: (Lelliottia_amnigena_S4_bc4__testmultiplegenomes.RAST.CDS.47 or Lelliottia_amnigena_S4_bc4__testmultiplegenomes.RAST.CDS.4028) or Lelliottia_amnigena_S4_bc4__testmultiplegenomes.RAST.CDS.2680 or (Lelliottia_amnigena_S4_bc4__testmultiplegenomes.RAST.CDS.105 or Lelliottia_amnigena_S4_bc4__testmultiplegenomes.RAST.CDS.106)

16. NADH dehydrogenase (ubiquinone-8 & 3.5 protons), EC 1.6.5.3
   4.5 H+ [cytosol] + NADH [cytosol] + Ubiquinone-8 [cytosol] => 3.5 H+ [extracellular space] + NAD+ [cytosol] + Ubiquinol-8 [cytosol]
   Genes: Lelliottia_amnigena_S4_bc4__testmultiplegenomes.RAST.CDS.940 and Lelliottia_amnigena_S4_bc4__testmultiplegenomes.RAST.CDS.941 and Lelliottia_amnigena_S4_bc4__testmultiplegenomes.RAST.CDS.930 and Lelliottia_amnigena_S4_bc4__testmultiplegenomes.RAST.CDS.935 and Lelliottia_amnigena_S4_bc4__testmultiplegenomes.RAST.CDS.934 and (Lelliottia_amnigena_S4_bc4__testmultiplegenomes.RAST.CDS.939 or Lelliottia_amnigena_S4_bc4__testmultiplegenomes.RAST.CDS.938) and Lelliottia_amnigena_S4_bc4__testmultiplegenomes.RAST.CDS.942 and Lelliottia_amnigena_S4_bc4__testmultiplegenomes.RAST.CDS.937 and Lelliottia_amnigena_S4_bc4__testmultiplegenomes.RAST.CDS.931 and Lelliottia_amnigena_S4_bc4__testmultiplegenomes.RAST.CDS.941 and Lelliottia_amnigena_S4_bc4__testmultiplegenomes.RAST.CDS.936 and Lelliottia_amnigena_S4_bc4__testmultiplegenomes.RAST.CDS.933 and Lelliottia_amnigena_S4_bc4__testmultiplegenomes.RAST.CDS.932 and Lelliottia_amnigena_S4_bc4__testmultiplegenomes.RAST.CDS.943

17. Nitrate reductase (Ubiquinol-8)
   2 H+ [cytosol] + Nitrate [cytosol] + Ubiquinol-8 [cytosol] => H2O [cytosol] + 2 H+ [extracellular space] + Nitrite [cytosol] + Ubiquinone-8 [cytosol]
   Genes: ((Lelliottia_amnigena_S4_bc4__testmultiplegenomes.RAST.CDS.324 or Lelliottia_amnigena_S4_bc4__testmultiplegenomes.RAST.CDS.323 or Lelliottia_amnigena_S4_bc4__testmultiplegenomes.RAST.CDS.64) and (Lelliottia_amnigena_S4_bc4__testmultiplegenomes.RAST.CDS.327 or Lelliottia_amnigena_S4_bc4__testmultiplegenomes.RAST.CDS.61 or Lelliottia_amnigena_S4_bc4__testmultiplegenomes.RAST.CDS.60) and (Lelliottia_amnigena_S4_bc4__testmultiplegenomes.RAST.CDS.63 or Lelliottia_amnigena_S4_bc4__testmultiplegenomes.RAST.CDS.325) and (Lelliottia_amnigena_S4_bc4__testmultiplegenomes.RAST.CDS.326 or Lelliottia_amnigena_S4_bc4__testmultiplegenomes.RAST.CDS.62)) or Lelliottia_amnigena_S4_bc4__testmultiplegenomes.RAST.CDS.333

18. nitrite Reductase (NADH), EC 1.7.1.15, 1.7.1.4
   5 H+ + 3 NADH + Nitrite => 2 H2O + 3 NAD+ + Ammonium  (cytosol)
   Genes: (Lelliottia_amnigena_S4_bc4__testmultiplegenomes.RAST.CDS.1985 or Lelliottia_amnigena_S4_bc4__testmultiplegenomes.RAST.CDS.334 or Lelliottia_amnigena_S4_bc4__testmultiplegenomes.RAST.CDS.335) and Lelliottia_amnigena_S4_bc4__testmultiplegenomes.RAST.CDS.1986 and Lelliottia_amnigena_S4_bc4__testmultiplegenomes.RAST.CDS.333

19. Nitrite reductase (NADP), EC 1.7.1.4
   5 H+ + 3 NADPH + Nitrite => 2 H2O + 3 NADP+ + Ammonium  (cytosol)
   Genes: Lelliottia_amnigena_S4_bc4__testmultiplegenomes.RAST.CDS.1986 or (Lelliottia_amnigena_S4_bc4__testmultiplegenomes.RAST.CDS.334 or Lelliottia_amnigena_S4_bc4__testmultiplegenomes.RAST.CDS.335 or Lelliottia_amnigena_S4_bc4__testmultiplegenomes.RAST.CDS.1985)

20. polyphosphate kinase
   ATP + Diphosphate => ADP + triphosphate(5-)  (cytosol)
   Genes: Lelliottia_amnigena_S4_bc4__testmultiplegenomes.RAST.CDS.1081

21. polyphosphate kinase
   ATP + phosphate <=> ADP + Diphosphate  (cytosol)
   Genes: Lelliottia_amnigena_S4_bc4__testmultiplegenomes.RAST.CDS.1081

22. Dimethyl sulfoxide reductase (Menaquinol 8)
   Dimethyl sulfoxide + Menaquinol 8 => Dimethyl sulfide + H2O + Menaquinone 8  (cytosol)
   Genes: Lelliottia_amnigena_S4_bc4__testmultiplegenomes.RAST.CDS.3814 or Lelliottia_amnigena_S4_bc4__testmultiplegenomes.RAST.CDS.3816 or Lelliottia_amnigena_S4_bc4__testmultiplegenomes.RAST.CDS.3815

23. NADH dehydrogenase (menaquinone-8 & 0 protons)
   H+ + Menaquinone 8 + NADH => Menaquinol 8 + NAD+  (cytosol)
   Genes: Lelliottia_amnigena_S4_bc4__testmultiplegenomes.RAST.CDS.47 or Lelliottia_amnigena_S4_bc4__testmultiplegenomes.RAST.CDS.4028

24. Nitrate reductase (Menaquinol-8)
   2 H+ [cytosol] + Menaquinol 8 [cytosol] + Nitrate [cytosol] => H2O [cytosol] + 2 H+ [extracellular space] + Menaquinone 8 [cytosol] + Nitrite [cytosol]
   Genes: ((Lelliottia_amnigena_S4_bc4__testmultiplegenomes.RAST.CDS.64 or Lelliottia_amnigena_S4_bc4__testmultiplegenomes.RAST.CDS.323 or Lelliottia_amnigena_S4_bc4__testmultiplegenomes.RAST.CDS.324) and (Lelliottia_amnigena_S4_bc4__testmultiplegenomes.RAST.CDS.327 or Lelliottia_amnigena_S4_bc4__testmultiplegenomes.RAST.CDS.60 or Lelliottia_amnigena_S4_bc4__testmultiplegenomes.RAST.CDS.61) and (Lelliottia_amnigena_S4_bc4__testmultiplegenomes.RAST.CDS.326 or Lelliottia_amnigena_S4_bc4__testmultiplegenomes.RAST.CDS.62) and (Lelliottia_amnigena_S4_bc4__testmultiplegenomes.RAST.CDS.325 or Lelliottia_amnigena_S4_bc4__testmultiplegenomes.RAST.CDS.63)) or Lelliottia_amnigena_S4_bc4__testmultiplegenomes.RAST.CDS.333 or (Lelliottia_amnigena_S4_bc4__testmultiplegenomes.RAST.CDS.335 or Lelliottia_amnigena_S4_bc4__testmultiplegenomes.RAST.CDS.334 or Lelliottia_amnigena_S4_bc4__testmultiplegenomes.RAST.CDS.1985)

25. Dimethyl sulfoxide reductase (Demethylmenaquinol 8)
   2-Demethylmenaquinol 8 + Dimethyl sulfoxide => 2-Demethylmenaquinone 8 + Dimethyl sulfide + H2O  (cytosol)
   Genes: Lelliottia_amnigena_S4_bc4__testmultiplegenomes.RAST.CDS.3814 or Lelliottia_amnigena_S4_bc4__testmultiplegenomes.RAST.CDS.3816 or Lelliottia_amnigena_S4_bc4__testmultiplegenomes.RAST.CDS.3815

26. NADH dehydrogenase (demethylmenaquinone-8 & 0 protons)
   2-Demethylmenaquinone 8 + H+ + NADH => 2-Demethylmenaquinol 8 + NAD+  (cytosol)
   Genes: Lelliottia_amnigena_S4_bc4__testmultiplegenomes.RAST.CDS.4028 or Lelliottia_amnigena_S4_bc4__testmultiplegenomes.RAST.CDS.47

27. Trimethylamine N-oxide reductase (demethylmenaquinol 8)
   2-Demethylmenaquinol 8 + H+ + Trimethylamine N-oxide => 2-Demethylmenaquinone 8 + H2O + trimethylamine  (cytosol)
   Genes: Lelliottia_amnigena_S4_bc4__testmultiplegenomes.RAST.CDS.3814 or Lelliottia_amnigena_S4_bc4__testmultiplegenomes.RAST.CDS.3816 or Lelliottia_amnigena_S4_bc4__testmultiplegenomes.RAST.CDS.3815

Genes: Lelliottia_amnigena_S4_bc4__testmultiplegenomes.RAST.CDS.3977, Lelliottia_amnigena_S4_bc4__testmultiplegenomes.RAST.CDS.2364, Lelliottia_amnigena_S4_bc4__testmultiplegenomes.RAST.CDS.2363, Lelliottia_amnigena_S4_bc4__testmultiplegenomes.RAST.CDS.2368, Lelliottia_amnigena_S4_bc4__testmultiplegenomes.RAST.CDS.2365, Lelliottia_amnigena_S4_bc4__testmultiplegenomes.RAST.CDS.2367, Lelliottia_amnigena_S4_bc4__testmultiplegenomes.RAST.CDS.2361, Lelliottia_amnigena_S4_bc4__testmultiplegenomes.RAST.CDS.2369, Lelliottia_amnigena_S4_bc4__testmultiplegenomes.RAST.CDS.2366, Lelliottia_amnigena_S4_bc4__testmultiplegenomes.RAST.CDS.2362, Lelliottia_amnigena_S4_bc4__testmultiplegenomes.RAST.CDS.3814, Lelliottia_amnigena_S4_bc4__testmultiplegenomes.RAST.CDS.3816, Lelliottia_amnigena_S4_bc4__testmultiplegenomes.RAST.CDS.3815, Lelliottia_amnigena_S4_bc4__testmultiplegenomes.RAST.CDS.3513, Lelliottia_amnigena_S4_bc4__testmultiplegenomes.RAST.CDS.50, Lelliottia_amnigena_S4_bc4__testmultiplegenomes.RAST.CDS.4197, Lelliottia_amnigena_S4_bc4__testmultiplegenomes.RAST.CDS.4196, Lelliottia_amnigena_S4_bc4__testmultiplegenomes.RAST.CDS.51, Lelliottia_amnigena_S4_bc4__testmultiplegenomes.RAST.CDS.2312, Lelliottia_amnigena_S4_bc4__testmultiplegenomes.RAST.CDS.2311, Lelliottia_amnigena_S4_bc4__testmultiplegenomes.RAST.CDS.4194, Lelliottia_amnigena_S4_bc4__testmultiplegenomes.RAST.CDS.2309, Lelliottia_amnigena_S4_bc4__testmultiplegenomes.RAST.CDS.2310, Lelliottia_amnigena_S4_bc4__testmultiplegenomes.RAST.CDS.4195, Lelliottia_amnigena_S4_bc4__testmultiplegenomes.RAST.CDS.4198, Lelliottia_amnigena_S4_bc4__testmultiplegenomes.RAST.CDS.4199, Lelliottia_amnigena_S4_bc4__testmultiplegenomes.RAST.CDS.2707, Lelliottia_amnigena_S4_bc4__testmultiplegenomes.RAST.CDS.2706, Lelliottia_amnigena_S4_bc4__testmultiplegenomes.RAST.CDS.52, Lelliottia_amnigena_S4_bc4__testmultiplegenomes.RAST.CDS.53, Lelliottia_amnigena_S4_bc4__testmultiplegenomes.RAST.CDS.3856, Lelliottia_amnigena_S4_bc4__testmultiplegenomes.RAST.CDS.2162, Lelliottia_amnigena_S4_bc4__testmultiplegenomes.RAST.CDS.2266, Lelliottia_amnigena_S4_bc4__testmultiplegenomes.RAST.CDS.1345, Lelliottia_amnigena_S4_bc4__testmultiplegenomes.RAST.CDS.1343, Lelliottia_amnigena_S4_bc4__testmultiplegenomes.RAST.CDS.1344, Lelliottia_amnigena_S4_bc4__testmultiplegenomes.RAST.CDS.1348, Lelliottia_amnigena_S4_bc4__testmultiplegenomes.RAST.CDS.1347, Lelliottia_amnigena_S4_bc4__testmultiplegenomes.RAST.CDS.3644, Lelliottia_amnigena_S4_bc4__testmultiplegenomes.RAST.CDS.138, Lelliottia_amnigena_S4_bc4__testmultiplegenomes.RAST.CDS.1346, Lelliottia_amnigena_S4_bc4__testmultiplegenomes.RAST.CDS.1342, Lelliottia_amnigena_S4_bc4__testmultiplegenomes.RAST.CDS.47, Lelliottia_amnigena_S4_bc4__testmultiplegenomes.RAST.CDS.4028, Lelliottia_amnigena_S4_bc4__testmultiplegenomes.RAST.CDS.2680, Lelliottia_amnigena_S4_bc4__testmultiplegenomes.RAST.CDS.105, Lelliottia_amnigena_S4_bc4__testmultiplegenomes.RAST.CDS.106, Lelliottia_amnigena_S4_bc4__testmultiplegenomes.RAST.CDS.940, Lelliottia_amnigena_S4_bc4__testmultiplegenomes.RAST.CDS.941, Lelliottia_amnigena_S4_bc4__testmultiplegenomes.RAST.CDS.930, Lelliottia_amnigena_S4_bc4__testmultiplegenomes.RAST.CDS.935, Lelliottia_amnigena_S4_bc4__testmultiplegenomes.RAST.CDS.934, Lelliottia_amnigena_S4_bc4__testmultiplegenomes.RAST.CDS.939, Lelliottia_amnigena_S4_bc4__testmultiplegenomes.RAST.CDS.938, Lelliottia_amnigena_S4_bc4__testmultiplegenomes.RAST.CDS.942, Lelliottia_amnigena_S4_bc4__testmultiplegenomes.RAST.CDS.937, Lelliottia_amnigena_S4_bc4__testmultiplegenomes.RAST.CDS.931, Lelliottia_amnigena_S4_bc4__testmultiplegenomes.RAST.CDS.936, Lelliottia_amnigena_S4_bc4__testmultiplegenomes.RAST.CDS.933, Lelliottia_amnigena_S4_bc4__testmultiplegenomes.RAST.CDS.932, Lelliottia_amnigena_S4_bc4__testmultiplegenomes.RAST.CDS.943, Lelliottia_amnigena_S4_bc4__testmultiplegenomes.RAST.CDS.324, Lelliottia_amnigena_S4_bc4__testmultiplegenomes.RAST.CDS.323, Lelliottia_amnigena_S4_bc4__testmultiplegenomes.RAST.CDS.64, Lelliottia_amnigena_S4_bc4__testmultiplegenomes.RAST.CDS.327, Lelliottia_amnigena_S4_bc4__testmultiplegenomes.RAST.CDS.61, Lelliottia_amnigena_S4_bc4__testmultiplegenomes.RAST.CDS.60, Lelliottia_amnigena_S4_bc4__testmultiplegenomes.RAST.CDS.63, Lelliottia_amnigena_S4_bc4__testmultiplegenomes.RAST.CDS.325, Lelliottia_amnigena_S4_bc4__testmultiplegenomes.RAST.CDS.326, Lelliottia_amnigena_S4_bc4__testmultiplegenomes.RAST.CDS.62, Lelliottia_amnigena_S4_bc4__testmultiplegenomes.RAST.CDS.333, Lelliottia_amnigena_S4_bc4__testmultiplegenomes.RAST.CDS.335, Lelliottia_amnigena_S4_bc4__testmultiplegenomes.RAST.CDS.334, Lelliottia_amnigena_S4_bc4__testmultiplegenomes.RAST.CDS.1985, Lelliottia_amnigena_S4_bc4__testmultiplegenomes.RAST.CDS.1986, Lelliottia_amnigena_S4_bc4__testmultiplegenomes.RAST.CDS.1081